Organism: endosymbiont of Escarpia spicata. Proteins placed by automatic annotation (unreviewed entries).

Sub-pathway: 5-phospho-alpha-D-ribose 1-diphosphate from D-ribose 5-phosphate (route I)
Step 1 of 1: ribose-phosphate diphosphokinase (EC 2.7.6.1). Genes: prs (DIZ78_14460, A0A370DFQ4)
  D-ribose 5-phosphate + ATP = 5-phospho-alpha-D-ribose 1-diphosphate + AMP + H(+) [RHEA:15609]

Pathway: 5-phospho-alpha-D-ribose 1-diphosphate biosynthesis (metabolic intermediate biosynthesis) in endosymbiont of Escarpia spicata.
